Ethylene biosynthesis and signaling

Organism: Physcomitrella patens
Source: Plant Reactome R-PPA-5225808

Inferred computationally, by protein orthology, from the curated rice pathway; names of forms and residue numbers follow that pathway's proteins.

Parent pathway: Hormone signaling, transport, and metabolism
Child pathways:
- Ethylene biosynthesis from methionine
- Ethylene mediated signaling

Participating genes (sub-pathways included) (7): LOC112272659, LOC112272885, LOC112275161, LOC112275184, LOC112281468, LOC112281469, Pp3c22_12780